Organism: Verticillium nonalfalfae. Proteins placed by automatic annotation (unreviewed entries).

Member: cytochrome-c oxidase (EC 7.1.1.9). Genes: coxI (A0A0U3A9W6)
  4 Fe(II)-[cytochrome c] + O2 + 8 H(+)(in) = 4 Fe(III)-[cytochrome c] + 2 H2O + 4 H(+)(out) [RHEA:11436]
Other members. Genes: COX6 (D7B24_001007, A0A3M9Y1Q7), D7B24_009508 (A0A3M9Y3I3), COX9 (D7B24_008319, A0A3M9Y5Q5)

Pathway: oxidative phosphorylation (energy metabolism) in Verticillium nonalfalfae.
